Organism: Brassica napus
Source: MapMan bin assignment (PLAZA 5.0)

Subgroup 1 (3):
A07p00380, C07p00800, C09p15190

Subgroup 2 (6):
C01p03710, A01p03400, A06p21330, C03p70070, C03p77110, A08p24210

Subgroup 3 (2):
A10p26740, C09p65890

COP1-SPA subcomplex (14):
A05p18630, C03p30510, C06p14450, A05p12680, C01p49140, A01p38650, C04p16610, C05p51880, A05p01450, A09p28110, A05p34130, C04p01640, C09p35610, A03p25580

MapMan bin: Protein homeostasis > ubiquitin-proteasome system > ubiquitin-fold protein conjugation > Cullin-based ubiquitylation complexes > CUL4-DDB1 E3 ubiquitin ligase complexes > substrate adaptor activities
Identifier: 19.2.2.8.3.4
Parent bin: Protein homeostasis > ubiquitin-proteasome system > ubiquitin-fold protein conjugation > Cullin-based ubiquitylation complexes > CUL4-DDB1 E3 ubiquitin ligase complexes
Child terms with annotated genes: Protein homeostasis > ubiquitin-proteasome system > ubiquitin-fold protein conjugation > Cullin-based ubiquitylation complexes > CUL4-DDB1 E3 ubiquitin ligase complexes > substrate adaptor activities > substrate adaptor (OZS3) (3); Protein homeostasis > ubiquitin-proteasome system > ubiquitin-fold protein conjugation > Cullin-based ubiquitylation complexes > CUL4-DDB1 E3 ubiquitin ligase complexes > substrate adaptor activities > substrate adaptor (ABD1) (6); Protein homeostasis > ubiquitin-proteasome system > ubiquitin-fold protein conjugation > Cullin-based ubiquitylation complexes > CUL4-DDB1 E3 ubiquitin ligase complexes > substrate adaptor activities > substrate adaptor (ASG2) (2); Protein homeostasis > ubiquitin-proteasome system > ubiquitin-fold protein conjugation > Cullin-based ubiquitylation complexes > CUL4-DDB1 E3 ubiquitin ligase complexes > substrate adaptor activities > COP1-SPA substrate adaptor subcomplex (14)
